A KEGG organism pathway
Organism: Halosquirtibacter laminarini (Prokaryotes > Bacteria > Bacteroidota > Halosquirtibacter)
Projected from a reference pathway through KEGG orthologs, so not all of it need apply to this organism.
Only part of this genome's gene assignments is listed here.

## Reactions
* 2-Carboxy-2,5-dihydro-5-oxofuran-2-acetate <=> 2-Oxo-2,3-dihydrofuran-5-acetate. 2-Carboxy-2,5-dihydro-5-oxofuran-2-acetate <=> 2-Oxo-2,3-dihydrofuran-5-acetate + CO2 (R03470, EC 4.1.1.44). Catalysed by 4-carboxymuconolactone decarboxylase: K4L44_11320.

Name of this pathway: Benzoate degradation - Halosquirtibacter laminarini
KEGG pathway hlam00362
Class: Metabolism > Xenobiotics biodegradation and metabolism
